Pathway: TGF-beta signaling pathway - Trichoplax adhaerens (placozoan)
KEGG pathway tad04350
Organism: Trichoplax adhaerens (placozoan) (Eukaryotes > Animals > other Eumetazoa > Placozoans)
Derived from the reference map by orthology, which does not show that the pathway is active here.
Class: Environmental Information Processing > Signal transduction

## Interactions and regulation (reference wiring, genes placed by orthology)
* TRIADDRAFT_57057 [BMP2] activates TRIADDRAFT_27560 [BMPR1B]/TRIADDRAFT_22452 [ACVR1].
* TRIADDRAFT_27560 [BMPR1B]/TRIADDRAFT_22452 [ACVR1] activates TRIADDRAFT_50301 [SMAD5] by phosphorylation.
* TRIADDRAFT_54571 [RGMA] binds TRIADDRAFT_27560 [BMPR1B]/TRIADDRAFT_22452 [ACVR1].
* TRIADDRAFT_50301 [SMAD5] activates TRIADDRAFT_30731 [SMAD4].
* TRIADDRAFT_64027 [NBL1] inhibits TRIADDRAFT_57057 [BMP2].
* TRIADDRAFT_21255 [NOG] inhibits TRIADDRAFT_57057 [BMP2].
* TRIADDRAFT_50661 [ERK] inhibits TRIADDRAFT_50301 [SMAD5] and TRIADDRAFT_49742 [SMAD3].
* TRIADDRAFT_49742 [SMAD3] activates TRIADDRAFT_30731 [SMAD4].
* TRIADDRAFT_25080 [LEMD3] inhibits TRIADDRAFT_50301 [SMAD5] and TRIADDRAFT_49742 [SMAD3].
* TRIADDRAFT_52368 [SMAD6] inhibits TRIADDRAFT_49742 [SMAD3] and TRIADDRAFT_50301 [SMAD5].
* TRIADDRAFT_52368 [SMAD6] binds TRIADDRAFT_21320 [SMURF].
* TRIADDRAFT_64135 [MADHIP] dissociates from TRIADDRAFT_49742 [SMAD3].
* The complex of TRIADDRAFT_30731 [SMAD4] + TRIADDRAFT_49742 [SMAD3] activates the complex of TRIADDRAFT_50818 [E2F4_5] + TRIADDRAFT_59859 [RBL1].
* The complex of TRIADDRAFT_50818 [E2F4_5] + TRIADDRAFT_59859 [RBL1] represses expression of TRIADDRAFT_57914 [MYC].
* The complex of TRIADDRAFT_34476 [SKP1]/TRIADDRAFT_63284 [SKP1] + TRIADDRAFT_50330 [RBX1] inhibits TRIADDRAFT_49742 [SMAD3].
* TRIADDRAFT_27271 [SKI] binds the complex of TRIADDRAFT_61318 [NCOR1] + TRIADDRAFT_26667 [HDAC1_2]/TRIADDRAFT_64072 [HDAC1_2] + TRIADDRAFT_52359 [SIN3A].
* The complex of TRIADDRAFT_27271 [SKI] + TRIADDRAFT_61318 [NCOR1] + TRIADDRAFT_26667 [HDAC1_2]/TRIADDRAFT_64072 [HDAC1_2] + TRIADDRAFT_52359 [SIN3A] inhibits TRIADDRAFT_30731 [SMAD4].
* TRIADDRAFT_22452 [ACVR1] activates TRIADDRAFT_49742 [SMAD3] by phosphorylation.
* TRIADDRAFT_35913 [PPP2R1]/TRIADDRAFT_63380 [PPP2C] activates TRIADDRAFT_28822 [RPS6KB] by dephosphorylation.

## Genes
* TRIADDRAFT_21255: hypothetical protein [K04658]
* TRIADDRAFT_64027: expressed hypothetical protein [K19558]
* TRIADDRAFT_63780: hypothetical protein [K04661]
* TRIADDRAFT_57057: hypothetical protein [K21283]
* TRIADDRAFT_27560: hypothetical protein [K13578; EC 2.7.11.30]
* TRIADDRAFT_22452: hypothetical protein [K04675; EC 2.7.11.30]
* TRIADDRAFT_54571: hypothetical protein [K23096]
* TRIADDRAFT_3190: hypothetical protein [K13596; EC 2.7.11.30]
* TRIADDRAFT_50301: hypothetical protein [K16790]
* TRIADDRAFT_49742: hypothetical protein [K23605]
* TRIADDRAFT_30731: hypothetical protein [K04501]
* TRIADDRAFT_52368: hypothetical protein [K04677]
* TRIADDRAFT_21320: hypothetical protein [K04678; EC 2.3.2.26]
* TRIADDRAFT_64135: hypothetical protein [K04679]
* TRIADDRAFT_50330: ring box protein 1 [K03868; EC 2.3.2.32]
* TRIADDRAFT_34476: hypothetical protein [K03094]
* TRIADDRAFT_63284: expressed hypothetical protein [K03094]
* TRIADDRAFT_50661: hypothetical protein [K04371; EC 2.7.11.24]
* TRIADDRAFT_25080: hypothetical protein [K19410]
* TRIADDRAFT_20369: hypothetical protein [K04513]
* TRIADDRAFT_35913: expressed hypothetical protein [K03456]
* TRIADDRAFT_63380: phosphatase 2A [K04382; EC 3.1.3.16]
* TRIADDRAFT_28822: hypothetical protein [K04688; EC 2.7.11.1]
* TRIADDRAFT_59859: hypothetical protein [K04681]
* TRIADDRAFT_50818: hypothetical protein [K04682]
* TRIADDRAFT_60973: hypothetical protein [K04498; EC 2.3.1.48]
* TRIADDRAFT_27271: hypothetical protein [K26503]
* TRIADDRAFT_52359: hypothetical protein [K11644]
* TRIADDRAFT_26667: hypothetical protein [K06067; EC 3.5.1.98]
* TRIADDRAFT_64072: hypothetical protein [K06067; EC 3.5.1.98]
* TRIADDRAFT_61318: hypothetical protein [K04650]
* TRIADDRAFT_57914: hypothetical protein [K04377]
